Homologous recombination - Aminirod propionatiphilus
KEGG pathway aprp03440
Organism: Aminirod propionatiphilus (Prokaryotes > Bacteria > Synergistota > Aminirod)
Projected from a reference pathway through KEGG orthologs, so not all of it need apply to this organism.
Class: Genetic Information Processing > Replication and repair

Genes:
- KIH16_09150: single-stranded DNA exonuclease RecJ [K07462; EC 3.1.-.-]
- KIH16_04825: single-stranded DNA-binding protein [K03111]
- recF (KIH16_00015): (GenBank) DNA replication and repair protein RecF [K03629]
- KIH16_07505: DNA repair protein RecO C-terminal domain-containing protein [K03584]
- recR (KIH16_07130): (GenBank) recombination mediator RecR [K06187]
- recA (KIH16_03195): (GenBank) recombinase RecA [K03553]
- KIH16_07755: DNA polymerase I [K02335; EC 2.7.7.7]
- KIH16_06785: Holliday junction branch migration protein RuvA [K03550]
- ruvB (KIH16_06780): (GenBank) Holliday junction branch migration DNA helicase RuvB [K03551; EC 5.6.2.4]
- ruvC (KIH16_06790): (GenBank) crossover junction endodeoxyribonuclease RuvC [K01159; EC 3.1.21.10]
- recG (KIH16_04985): (GenBank) ATP-dependent DNA helicase RecG [K03655; EC 5.6.2.4]
- KIH16_09055: transcriptional regulator [K03655; EC 5.6.2.4]
- dnaE (KIH16_07650): (GenBank) DNA polymerase III subunit alpha [K02337; EC 2.7.7.7]
- dnaN (KIH16_00010): (GenBank) DNA polymerase III subunit beta [K02338; EC 2.7.7.7]
- dnaX (KIH16_07655): (GenBank) DNA polymerase III subunit gamma/tau [K02343; EC 2.7.7.7]
- KIH16_08430: hypothetical protein [K02340; EC 2.7.7.7]
- KIH16_02990: 3'-5' exoribonuclease [K02342; EC 2.7.7.7]
- KIH16_06015: prephenate dehydrogenase [K04066; EC 5.6.2.4]
